Glycerol fermentation in Eremothecium sinecaudum

Class: Polyol metabolism. Proteins placed by automatic annotation (unreviewed entries).

Sub-pathway: glycerone phosphate from glycerol (oxidative route)
Step 2 of 2: glycerone kinase (EC 2.7.1.29); triokinase (EC 2.7.1.28). Genes: AW171_hschr74091 (A0A120K2N6)
  dihydroxyacetone + ATP = dihydroxyacetone phosphate + ADP + H(+) [RHEA:15773]
  D-glyceraldehyde + ATP = D-glyceraldehyde 3-phosphate + ADP + H(+) [RHEA:13941]
